MapMan bin: RNA processing > pre-mRNA splicing > U12-type-intron-specific minor spliceosome > U11/U12 small nuclear ribonucleoprotein particle (snRNP) > RNA chaperone (U11/U12-31K)
Species: Avicennia marina
Database: MapMan bin assignment (PLAZA 5.0)
Identifier: 16.2.4.2.3
Parent bin: RNA processing > pre-mRNA splicing > U12-type-intron-specific minor spliceosome > U11/U12 small nuclear ribonucleoprotein particle (snRNP)

Genes assigned to this bin (1):
- MSTRG.390
